Pathway: Viral life cycle - HIV-1 - Comamonas aquatica
KEGG pathway caqt03250
Organism: Comamonas aquatica (Prokaryotes > Bacteria > Betaproteobacteria > Comamonas)
The steps and any description are KEGG's general ones. This genome's genes are matched to them by orthology.
Class: Genetic Information Processing > Information processing in viruses

[Genes]
* KAQ61_10460: peptidyl-prolyl cis-trans isomerase [K03767; EC 5.2.1.8]
